# Coenzyme metabolism > iron-sulfur cluster assembly machinery > plastidial SUF system > transfer phase

Organism: Citrus clementina
Source: MapMan bin assignment (PLAZA 5.0)

Coenzyme metabolism > iron-sulfur cluster assembly machinery > plastidial SUF system > transfer phase > scaffold protein (SUF-A) (1):
- LOC18037883 (iron-sulfur assembly protein IscA, chloroplastic)

Coenzyme metabolism > iron-sulfur cluster assembly machinery > plastidial SUF system > transfer phase > scaffold protein (NFU1/2/3) (3):
LOC18055991, LOC18041699, LOC18049948

Coenzyme metabolism > iron-sulfur cluster assembly machinery > plastidial SUF system > transfer phase > scaffold protein (HCF101) (1):
- LOC18055773 (fe-S cluster assembly factor HCF101, chloroplastic)

Coenzyme metabolism > iron-sulfur cluster assembly machinery > plastidial SUF system > transfer phase > assembly factor (IBA57) (1):
- LOC18040147 (putative transferase At1g60990, chloroplastic)

Coenzyme metabolism > iron-sulfur cluster assembly machinery > plastidial SUF system > transfer phase > redox-dependent regulator (BolA4) (1):
LOC18045183

Coenzyme metabolism > iron-sulfur cluster assembly machinery > plastidial SUF system > transfer phase > redox-dependent regulator (BolA2) (1):
- LOC18036158 (protein BOLA2)

Identifier: 7.11.1.2
Parent bin: Coenzyme metabolism > iron-sulfur cluster assembly machinery > plastidial SUF system
Child terms with annotated genes: Coenzyme metabolism > iron-sulfur cluster assembly machinery > plastidial SUF system > transfer phase > scaffold protein (SUF-A) (1); Coenzyme metabolism > iron-sulfur cluster assembly machinery > plastidial SUF system > transfer phase > scaffold protein (NFU1/2/3) (3); Coenzyme metabolism > iron-sulfur cluster assembly machinery > plastidial SUF system > transfer phase > scaffold protein (HCF101) (1); Coenzyme metabolism > iron-sulfur cluster assembly machinery > plastidial SUF system > transfer phase > assembly factor (IBA57) (1); Coenzyme metabolism > iron-sulfur cluster assembly machinery > plastidial SUF system > transfer phase > redox-dependent regulator (BolA4) (1); Coenzyme metabolism > iron-sulfur cluster assembly machinery > plastidial SUF system > transfer phase > redox-dependent regulator (BolA2) (1)
